Pathway: Folate transport and metabolism - Thiocystis violascens
KEGG pathway tvi04981
Organism: Thiocystis violascens (Prokaryotes > Bacteria > other Gammaproteobacteria > Thiocystis)
Genes are placed on KEGG's reference pathway by orthology. The organism may not use every step.
Class: Organismal Systems > Digestive system

Genes:
* Thivi_3390: 5,10-methenyltetrahydrofolate synthetase [K01934; EC 6.3.3.2]
* Thivi_0961: dihydrofolate reductase [K00287; EC 1.5.1.3]
* Thivi_1030: glycine/serine hydroxymethyltransferase [K00600; EC 2.1.2.1]
* Thivi_4329: thymidylate synthase [K00560; EC 2.1.1.45]
* Thivi_1704: methionine synthase (B12-dependent) [K00548; EC 2.1.1.13]
